A KEGG organism pathway
Organism: Neorickettsia risticii (Prokaryotes > Bacteria > Alphaproteobacteria > Neorickettsia)
Genes are placed on KEGG's reference pathway by orthology. The organism may not use every step.

## Reaction sequence 1
1) Acetyl-CoA + Oxaloacetate <=> Citrate. Citrate + CoA <=> Acetyl-CoA + H2O + Oxaloacetate (R00351, EC 2.3.3.1). Catalysed by citrate synthase: NRI_0705.
2) Citrate <=> Isocitrate. Citrate <=> cis-Aconitate + H2O (R01325, EC 4.2.1.3). Catalysed by aconitate hydratase: acnA (NRI_0573). Then: Isocitrate <=> cis-Aconitate + H2O (R01900, EC 4.2.1.3). Catalysed by aconitate hydratase: acnA. Alternatively: Citrate <=> Isocitrate (R01324, EC 4.2.1.3). Catalysed by aconitate hydratase: acnA.
3) Isocitrate => 2-Oxoglutarate. Isocitrate + NADP+ <=> Oxalosuccinate + NADPH + H+ (R01899, EC 1.1.1.42). Catalysed by isocitrate dehydrogenase: icd (NRI_0168). Then: Oxalosuccinate <=> 2-Oxoglutarate + CO2 (R00268, EC 1.1.1.42). Catalysed by isocitrate dehydrogenase: icd. Alternatively: Isocitrate + NADP+ <=> 2-Oxoglutarate + CO2 + NADPH + H+ (R00267, EC 1.1.1.42). Catalysed by isocitrate dehydrogenase: icd.
4) 2-Oxoglutarate + Enzyme N6-(lipoyl)lysine => [Dihydrolipoyllysine-residue succinyltransferase] S-succinyldihydrolipoyllysine. 2-Oxoglutarate + Thiamin diphosphate <=> 3-Carboxy-1-hydroxypropyl-ThPP + CO2 (R00621, EC 1.2.4.2). Catalysed by 2-oxoglutarate dehydrogenase E1 component: sucA (NRI_0553). Then: 3-Carboxy-1-hydroxypropyl-ThPP + Enzyme N6-(lipoyl)lysine <=> [Dihydrolipoyllysine-residue succinyltransferase] S-succinyldihydrolipoyllysine + Thiamin diphosphate (R03316, EC 1.2.4.2). Catalysed by 2-oxoglutarate dehydrogenase E1 component: sucA. Alternatively: 2-Oxoglutarate + Enzyme N6-(lipoyl)lysine <=> [Dihydrolipoyllysine-residue succinyltransferase] S-succinyldihydrolipoyllysine + CO2 (R01700, EC 1.2.4.2). Catalysed by 2-oxoglutarate dehydrogenase E1 component: sucA.
5) [Dihydrolipoyllysine-residue succinyltransferase] S-succinyldihydrolipoyllysine <=> Succinyl-CoA + Enzyme N6-(dihydrolipoyl)lysine. Succinyl-CoA + Enzyme N6-(dihydrolipoyl)lysine <=> CoA + [Dihydrolipoyllysine-residue succinyltransferase] S-succinyldihydrolipoyllysine (R02570, EC 2.3.1.61). Catalysed by 2-oxoglutarate dehydrogenase E2 component (dihydrolipoamide succinyltransferase): sucB (NRI_0525).
6) Enzyme N6-(dihydrolipoyl)lysine <=> Enzyme N6-(lipoyl)lysine. Enzyme N6-(dihydrolipoyl)lysine + NAD+ <=> Enzyme N6-(lipoyl)lysine + NADH + H+ (R07618, EC 1.8.1.4). Catalysed by dihydrolipoyl dehydrogenase: lpdA-1 (NRI_0438), lpdA-2 (NRI_0648).
7) Succinyl-CoA <=> Succinate. ATP + Succinate + CoA <=> ADP + Orthophosphate + Succinyl-CoA (R00405, EC 6.2.1.5). Catalysed by succinyl-CoA synthetase alpha subunit: NRI_0241; succinyl-CoA synthetase beta subunit: NRI_0242.
8) Succinate <=> Fumarate. Quinone + Succinate <=> Hydroquinone + Fumarate (R02164, EC 1.3.5.1). Catalysed by succinate dehydrogenase flavoprotein subunit: NRI_0359, NRI_0360; succinate dehydrogenase iron-sulfur subunit: NRI_0511; succinate dehydrogenase cytochrome b subunit: sdhC (NRI_0045).
9) Fumarate <=> (S)-Malate. (S)-Malate <=> Fumarate + H2O (R01082, EC 4.2.1.2). Catalysed by fumarate hydratase, class II: fumC (NRI_0054).
10) (S)-Malate <=> Oxaloacetate. (S)-Malate + NAD+ <=> Oxaloacetate + NADH + H+ (R00342, EC 1.1.1.37). Catalysed by malate dehydrogenase: NRI_0913.

## Reaction sequence 2
1) Pyruvate + Thiamin diphosphate => 2-(alpha-Hydroxyethyl)thiamine diphosphate. Pyruvate + Thiamin diphosphate <=> 2-(alpha-Hydroxyethyl)thiamine diphosphate + CO2 (R00014, EC 1.2.4.1). Catalysed by pyruvate dehydrogenase E1 component subunit alpha: pdhA (NRI_0768); pyruvate dehydrogenase E1 component subunit beta: pdhB (NRI_0720).
2) 2-(alpha-Hydroxyethyl)thiamine diphosphate + Enzyme N6-(lipoyl)lysine <=> [Dihydrolipoyllysine-residue acetyltransferase] S-acetyldihydrolipoyllysine + Thiamin diphosphate (R03270, EC 1.2.4.1). Catalysed by pyruvate dehydrogenase E1 component subunit alpha: pdhA; pyruvate dehydrogenase E1 component subunit beta: pdhB.
3) [Dihydrolipoyllysine-residue acetyltransferase] S-acetyldihydrolipoyllysine <=> Acetyl-CoA + Enzyme N6-(dihydrolipoyl)lysine. Acetyl-CoA + Enzyme N6-(dihydrolipoyl)lysine <=> CoA + [Dihydrolipoyllysine-residue acetyltransferase] S-acetyldihydrolipoyllysine (R02569, EC 2.3.1.12). Catalysed by pyruvate dehydrogenase E2 component (dihydrolipoyllysine-residue acetyltransferase): NRI_0910.
  Alternative to steps 1-3: Pyruvate => Acetyl-CoA. Pyruvate + CoA + NAD+ <=> Acetyl-CoA + CO2 + NADH + H+ (R00209, EC 1.2.1.104). Catalysed by pyruvate dehydrogenase E1 component subunit alpha: pdhA; pyruvate dehydrogenase E1 component subunit beta: pdhB; dihydrolipoyl dehydrogenase: lpdA-1, lpdA-2; pyruvate dehydrogenase E2 component (dihydrolipoyllysine-residue acetyltransferase): NRI_0910.
4) Enzyme N6-(dihydrolipoyl)lysine <=> Enzyme N6-(lipoyl)lysine. Reaction R07618 (lpdA-1, lpdA-2), as in step 6 of reaction sequence 1.

## Compounds on the reference map, across all species
Pyruvate; Acetyl-CoA; 2-Oxoglutarate; Oxaloacetate; Succinate; Thiamin diphosphate; Phosphoenolpyruvate; Succinyl-CoA; Fumarate; (S)-Malate; Citrate; Isocitrate; cis-Aconitate; 2-(alpha-Hydroxyethyl)thiamine diphosphate; Oxalosuccinate; 3-Carboxy-1-hydroxypropyl-ThPP; Enzyme N6-(lipoyl)lysine; Enzyme N6-(dihydrolipoyl)lysine; [Dihydrolipoyllysine-residue succinyltransferase] S-succinyldihydrolipoyllysine; [Dihydrolipoyllysine-residue acetyltransferase] S-acetyldihydrolipoyllysine

Name of this pathway: Citrate cycle (TCA cycle) - Neorickettsia risticii
KEGG pathway nri00020
Class: Metabolism > Carbohydrate metabolism

The citrate cycle (TCA cycle, Krebs cycle) is an important aerobic pathway for the final steps of the oxidation of carbohydrates and fatty acids. The cycle starts with acetyl-CoA, the activated form of acetate, derived from glycolysis and pyruvate oxidation for carbohydrates and from beta oxidation of fatty acids. The two-carbon acetyl group in acetyl-CoA is transferred to the four-carbon compound of oxaloacetate to form the six-carbon compound of citrate. In a series of reactions two carbons in citrate are oxidized to CO2 and the reaction pathway supplies NADH for use in the oxidative phosphorylation and other metabolic processes. The pathway also supplies important precursor metabolites including 2-oxoglutarate. At the end of the cycle the remaining four-carbon part is transformed back to oxaloacetate. According to the genome sequence data, many organisms seem to lack genes for the full cycle, but contain genes for specific segments.

## Modules complete in this genome
  Citrate cycle, first carbon oxidation, oxaloacetate => 2-oxoglutarate (M00010)
  Citrate cycle, second carbon oxidation, 2-oxoglutarate => oxaloacetate (M00011)
  Citrate cycle (TCA cycle, Krebs cycle) (M00009)
  Pyruvate oxidation, pyruvate => acetyl-CoA (M00307)

## Related pathways
  Glycolysis / Gluconeogenesis; Fatty acid biosynthesis; Oxidative phosphorylation; Arginine biosynthesis; Alanine, aspartate and glutamate metabolism; Valine, leucine and isoleucine degradation; Glyoxylate and dicarboxylate metabolism
